Organism: Hyphomicrobium album. Proteins placed by automatic annotation (unreviewed entries).

Sub-pathway: (R)-pantoate from 3-methyl-2-oxobutanoate
Step 1 of 2: 3-methyl-2-oxobutanoate hydroxymethyltransferase (EC 2.1.2.11). Genes: panB (GIW81_06470, A0A6I3KI21)
  (6R)-5,10-methylene-5,6,7,8-tetrahydrofolate + 3-methyl-2-oxobutanoate + H2O = 2-dehydropantoate + (6S)-5,6,7,8-tetrahydrofolate [RHEA:11824]
Step 2 of 2: 2-dehydropantoate 2-reductase (EC 1.1.1.169). Genes: GIW81_15005 (A0A6I3KPW4)
  (R)-pantoate + NADP(+) = 2-dehydropantoate + NADPH + H(+) [RHEA:16233]

Sub-pathway: beta-alanine from L-aspartate
Step 1 of 1: aspartate 1-decarboxylase (EC 4.1.1.11). Genes: panD (GIW81_00635, A0A6I3KBN4)
  L-aspartate + H(+) = beta-alanine + CO2 [RHEA:19497]

Sub-pathway: (R)-pantothenate from (R)-pantoate and beta-alanine
Step 1 of 1: pantoate--beta-alanine ligase (AMP-forming) (EC 6.3.2.1). Genes: panC (GIW81_05500, A0A6I3KJ67)
  (R)-pantoate + beta-alanine + ATP = (R)-pantothenate + AMP + diphosphate + H(+) [RHEA:10912]

Pathway: (R)-pantothenate biosynthesis (cofactor biosynthesis) in Hyphomicrobium album.
